# RNA biosynthesis > RNA polymerase II-dependent transcription > transcription initiation > TATA box-binding protein (TBP) regulation > NC2 regulator heterodimer > component beta

Organism: Citrus clementina
Source: MapMan bin assignment (PLAZA 5.0)

Genes assigned to this bin (1):
- LOC18050050 (protein Dr1 homolog)

Identifier: 15.3.3.6.1.2
Parent bin: RNA biosynthesis > RNA polymerase II-dependent transcription > transcription initiation > TATA box-binding protein (TBP) regulation > NC2 regulator heterodimer
